# Ascorbate and aldarate metabolism - Edwardsiella tarda
KEGG pathway etd00053
Organism: Edwardsiella tarda (Prokaryotes > Bacteria > Enterobacteria > Edwardsiella)
Derived from the reference map by orthology, which does not show that the pathway is active here.
Class: Metabolism > Carbohydrate metabolism

## Ascorbate degradation, ascorbate => D-xylulose-5P (module M00550, complete in this genome)
1. Ascorbate => L-Ascorbate 6-phosphate. Protein N(pi)-phospho-L-histidine + Ascorbate <=> Protein histidine + L-Ascorbate 6-phosphate (R07671, EC 2.7.1.194). Catalysed by ascorbate PTS system EIIA or EIIAB component: ETAF_2754, ptxA (ETAF_2982); ascorbate PTS system EIIB component: ETAF_2755, sgaB (ETAF_2981); ascorbate PTS system EIIC component: ETAF_2756, sgaT (ETAF_2980).
2. L-Ascorbate 6-phosphate => 3-Dehydro-L-gulonate 6-phosphate. L-Ascorbate 6-phosphate + H2O <=> 3-Dehydro-L-gulonate 6-phosphate (R07677, EC 3.1.1.-). Catalysed by L-ascorbate 6-phosphate lactonase: ETAF_2979.
3. 3-Dehydro-L-gulonate 6-phosphate => L-Xylulose 5-phosphate. 3-Dehydro-L-gulonate 6-phosphate + H+ <=> L-Xylulose 5-phosphate + CO2 (R07125, EC 4.1.1.85). Catalysed by 3-dehydro-L-gulonate-6-phosphate decarboxylase: ETAF_2983.
4. L-Xylulose 5-phosphate => L-Ribulose 5-phosphate. L-Ribulose 5-phosphate <=> L-Xylulose 5-phosphate (R03244, EC 5.1.3.22). Catalysed by L-ribulose-5-phosphate 3-epimerase: ETAF_2984.
5. L-Ribulose 5-phosphate <=> D-Xylulose 5-phosphate (R05850, EC 5.1.3.4). Catalysed by L-ribulose-5-phosphate 4-epimerase: ETAF_2985.

## UDP-GlcA/GalA biosynthesis, UDP-Glc => UDP-GlcA => UDP-GalA (module M00999, complete in this genome)
1. UDP-glucose => UDP-glucuronate. UDP-glucose + H2O + 2 NAD+ <=> UDP-glucuronate + 2 NADH + 2 H+ (R00286, EC 1.1.1.22). Catalysed by UDPglucose 6-dehydrogenase: ETAF_1120.
2. UDP-glucuronate <=> UDP-D-galacturonate (R01385, EC 5.1.3.6). Catalysed by UDP-glucuronate 4-epimerase: ETAF_1121.

## Further reactions
  beta-D-Glucuronoside => D-Glucuronate. H2O + beta-D-Glucuronoside <=> D-Glucuronate + Alcohol (R01478, EC 3.2.1.31). Catalysed by beta-glucuronidase: ETAF_2751.

## Modules complete in this genome
  Ascorbate degradation, ascorbate => D-xylulose-5P (M00550)
  UDP-GlcA/GalA biosynthesis, UDP-Glc => UDP-GlcA => UDP-GalA (M00999)
